Pathway: Axon guidance - Bubalus kerabau (carabao)
KEGG pathway bke04360
Organism: Bubalus kerabau (carabao) (Eukaryotes > Animals > Mammals > Artiodactyla)
Derived from the reference map by orthology, which does not show that the pathway is active here.
Only part of this genome's gene assignments is listed here.
Class: Organismal Systems > Development and regeneration

[Interactions and regulation (reference wiring, genes placed by orthology)]
  Key: -> activation, -| inhibition, => induced expression, =| repressed expression, --- binding, -+- dissociation, ..> indirect effect, -/- lost interaction, ... state change.
  NTNG1 --- LRRC4C
  NTN1 -> DCC; the complex of DCC + UNC5B group (UNC5B, UNC5A, UNC5D, UNC5C)
  DCC -> PLCG1/PLCG2
  DCC -> PTK2 (phosphorylation)
  PTK2 -> FYN; SRC
  SRC -> RAC1/RAC2; 129650209 [CDC42]
  129650209 [CDC42] -> PAK1 group (PAK1, PAK2, PAK3, PAK5, PAK6); ABLIM3/ABLIM1
  RAC1/RAC2 -> PAK1 group; ABLIM3/ABLIM1
  FYN -> RAC1/RAC2; 129650209 [CDC42]
  FYN -| RHOA
  RHOA -> ROCK1/ROCK2
  PLCG1/PLCG2 -> Calcium cation (indirect effect)
  Calcium cation -> PPP3CB group (PPP3CB, PPP3CC, PPP3CA, PPP3R1, PPP3R2)
  PPP3CB group -> NFATC2/NFATC3/NFATC4 (dephosphorylation)
  RGMA -> NEO1
  NEO1 -> PTK2
  NEO1 --- ARHGEF12
  PTK2 -> RHOA (indirect effect)
  ROCK1/ROCK2 -> MYL9 (phosphorylation)
  PTK2 -> DCC; UNC5B group (phosphorylation)
  UNC5B group --- PTPN11
  SRC -> DCC; UNC5B group (phosphorylation)
  EFNA5 group (EFNA5, EFNA2, EFNA3, EFNA4) -> RASA1; FYN; EPHA1/EPHA2/EPHA8
  EPHA1/EPHA2/EPHA8 -> ABL1; RASA1
  RASA1 -| HRAS/KRAS/NRAS
  HRAS/KRAS/NRAS -> MAPK1/MAPK3 (indirect effect)
  ABL1 -> ENAH
  EFNB2/EFNB1/EFNB3 -> EPHB2/EPHB3/EPHB4
  EPHB2/EPHB3/EPHB4 -> ABL1; RASA1
  CXCL12 -> CXCR4
  CXCR4 -> GNAI2/GNAI3/GNAI1
  SLIT1 -> ROBO1
  ROBO1 -> PAK1 group
  PAK1 group -> RAC1/RAC2
  SLIT2 -> ROBO1
  ABL1 -> ENAH; ROBO1 (phosphorylation)
  SEMA3F group (SEMA3F, SEMA3B, SEMA3G, SEMA3D, SEMA3A, SEMA3E, SEMA3C) -> NRP1
  L1CAM -> NRP1
  RRAS -> RHOA
  RHOA -> RAF1 (indirect effect)
  FES -> PLXNA1 group (PLXNA1, PLXNA3, PLXNA2, PLXNA4); 129650388 [DPYSL2] (phosphorylation)
  PLXNA1 group -> RAC1/RAC2
  PLXNA1 group --- NRP1
  PAK1 group -> LIMK1/LIMK2 (phosphorylation)
  LIMK1/LIMK2 -| CFL2/CFL1 (phosphorylation)
  FYN -> PLXNA1 group; CDK5 (phosphorylation)
  CDK5 -> 129650388 [DPYSL2] (phosphorylation)
  RHOD --- PLXNA1 group
  GSK3B -> 129650388 [DPYSL2] (phosphorylation)
  SEMA7A -> PLXNC1; ITGB1/129637122 [ITGB1]
  ITGB1/129637122 [ITGB1] -> PTK2 (indirect effect)
  PTK2 -> MAPK1/MAPK3 (indirect effect)
  ARHGEF12 -> RHOA
  SHH -> PTCH1; BOC
  PTCH1 -> SMO
  SMO -> PRKCA
  SMO -> Calcium cation (indirect effect)
  Calcium cation -> PRKCA
  PRKCA -> ILK (phosphorylation)
  BOC -> SMO
  SMO -> FYN/SRC (phosphorylation, indirect effect)
  WNT5A/WNT5B -> FZD3; RYK
  RYK -> Calcium cation (indirect effect)
  Calcium cation -> CAMK2G group (CAMK2G, CAMK2A, CAMK2D, CAMK2B)
  FZD3 -> Calcium cation (indirect effect)
  WNT4 -> FZD3
  FZD3 -> PIK3CA group (PIK3CA, PIK3CB, PIK3CD, PIK3R2, PIK3R1, PIK3R3) (indirect effect)
  PIK3CA group -> PDPK1 (indirect effect)
  PDPK1 -> the complex of PRKCZ + PARD6B/PARD6A/PARD6G + PARD3 (indirect effect)
  the complex of PRKCZ + PARD6B/PARD6A/PARD6G + PARD3 -| GSK3B (phosphorylation)
  the complex of BMP7 + GDF7 -> the complex of BMPR1B + BMPR2
  the complex of BMPR1B + BMPR2 -> LIMK1
  LIMK1 -| CFL2/CFL1 (phosphorylation)
  TRPC4/TRPC5/TRPC6 -> BMPR2
  PPP3CB group -> SSH1/SSH2/SSH3
  SSH1/SSH2/SSH3 -> CFL2/CFL1 (dephosphorylation)
  PARD3 --- the complex of PRKCZ + PARD6B/PARD6A/PARD6G

[Genes]
  WNT4 (129647081): wingless-type MMTV integration site family, member 4 [K00408]
  WNT5A (129635590): wingless-type MMTV integration site family, member 5 [K00444]
  WNT5B (129641331): wingless-type MMTV integration site family, member 5 [K00444]
  PIK3CA (129643848): phosphatidylinositol-4,5-bisphosphate 3-kinase catalytic subunit alpha/beta/delta [K00922; EC 2.7.1.153]
  PIK3CB (129644127): phosphatidylinositol-4,5-bisphosphate 3-kinase catalytic subunit alpha/beta/delta [K00922; EC 2.7.1.153]
  PIK3CD (129653077): phosphatidylinositol-4,5-bisphosphate 3-kinase catalytic subunit alpha/beta/delta [K00922; EC 2.7.1.153]
  PLCG1 (129625944): phosphatidylinositol phospholipase C, gamma-1 [K01116; EC 3.1.4.11]
  CDK5 (129658774): cyclin-dependent kinase 5 [K02090; EC 2.7.11.22]
  FZD3 (129649843): frizzled 3 [K02329]
  PIK3R2 (129623668): phosphoinositide-3-kinase regulatory subunit alpha/beta/delta [K02649]
  PIK3R1 (129633234): phosphoinositide-3-kinase regulatory subunit alpha/beta/delta [K02649]
  PIK3R3 (129655509): phosphoinositide-3-kinase regulatory subunit alpha/beta/delta [K02649]
  PRKCA (129648527): classical protein kinase C alpha type [K02677; EC 2.7.11.13]
  HRAS (129652171): GTPase HRas [K02833]
  GSK3B (129643572): glycogen synthase kinase 3 beta [K03083; EC 2.7.11.26]
  CXCR4 (129646491): C-X-C chemokine receptor type 4 [K04189]
  PARD3 (129625389): partitioning defective protein 3 [K04237]
  PPP3CB (129620024): serine/threonine-protein phosphatase 2B catalytic subunit [K04348; EC 3.1.3.16]
  PPP3CC (129650338): serine/threonine-protein phosphatase 2B catalytic subunit [K04348; EC 3.1.3.16]
  PPP3CA (129657531): serine/threonine-protein phosphatase 2B catalytic subunit [K04348; EC 3.1.3.16]
  RASA1 (129638857): Ras GTPase-activating protein 1 [K04352]
  RAF1 (129634939): RAF proto-oncogene serine/threonine-protein kinase [K04366; EC 2.7.11.1]
  MAPK1 (129629641): mitogen-activated protein kinase 1/3 [K04371; EC 2.7.11.24]
  MAPK3 (129637806): mitogen-activated protein kinase 1/3 [K04371; EC 2.7.11.24]
  RAC1 (129638016): Ras-related C3 botulinum toxin substrate 1 [K04392]
  129650209: cell division control protein 42 [K04393]
  PAK1 (129652614): serine/threonine-protein kinase PAK 1 [K04409; EC 2.7.11.1]
  PAK2 (129643679): p21-activated kinase 2 [K04410; EC 2.7.11.1]
  RHOA (129635364): Ras homolog gene family, member A [K04513]
  ROCK1 (129636153): Rho-associated protein kinase 1 [K04514; EC 2.7.11.39]
  CAMK2G (129620295): calcium/calmodulin-dependent protein kinase (CaM kinase) II [K04515; EC 2.7.11.17]
  CAMK2A (129635498): calcium/calmodulin-dependent protein kinase (CaM kinase) II [K04515; EC 2.7.11.17]
  CAMK2D (129657636): calcium/calmodulin-dependent protein kinase (CaM kinase) II [K04515; EC 2.7.11.17]
  CAMK2B (129659392): calcium/calmodulin-dependent protein kinase (CaM kinase) II [K04515; EC 2.7.11.17]
  GNAI2 (129634986): guanine nucleotide-binding protein G(i) subunit alpha [K04630]
  GNAI3 (129655005): guanine nucleotide-binding protein G(i) subunit alpha [K04630]
  GNAI1 (129659070): guanine nucleotide-binding protein G(i) subunit alpha [K04630]
  BMPR2 (129646650): bone morphogenetic protein receptor type-2 [K04671; EC 2.7.11.30]
  TRPC4 (129624100): transient receptor potential cation channel subfamily C member 4 [K04967]
  TRPC5 (129639255): transient receptor potential cation channel subfamily C member 5 [K04968]
  TRPC6 (129628123): transient receptor potential cation channel subfamily C member 6 [K04969]
  MET (129659167): proto-oncogene tyrosine-protein kinase Met [K05099; EC 2.7.10.1]
  EPHA1 (129659618): Eph receptor A1 [K05102; EC 2.7.10.1]
  EPHA2 (129647148): Eph receptor A2 [K05103; EC 2.7.10.1]
  EPHA8 (129647949): Eph receptor A8 [K05109; EC 2.7.10.1]
  EPHB2 (129647078): Eph receptor B2 [K05111; EC 2.7.10.1]
  EPHB3 (129644898): LOW QUALITY PROTEIN: ephrin type-B receptor 3 [K05112; EC 2.7.10.1]
  EPHB4 (129637717): Eph receptor B4 [K05113; EC 2.7.10.1]
  RYK (129644168): RYK receptor-like tyrosine kinase [K05128; EC 2.7.10.1]
  EFNA5 (129640660): ephrin-A [K05462]
  EFNA2 (129642205): ephrin-A [K05462]
  EFNA3 (129654662): ephrin-A [K05462]
  EFNA4 (129654663): ephrin-A [K05462]
  EFNB2 (129624755): ephrin-B [K05463]
  EFNB1 (129638990): ephrin-B [K05463]
  EFNB3 (129651322): ephrin-B [K05463]
  FYN (129619798): tyrosine-protein kinase Fyn [K05703; EC 2.7.10.2]
  SRC (129625921): tyrosine-protein kinase Src [K05704; EC 2.7.10.2]
  ITGB1 (129625395): integrin beta 1 [K05719]
  129637122: integrin beta 1 [K05719]
  PTK2 (129626528): focal adhesion kinase 1 [K05725; EC 2.7.10.2]
  PAK3 (129640422): p21-activated kinase 3 [K05733; EC 2.7.11.1]
  PAK6 (129621211): p21-activated kinase 6 [K05735; EC 2.7.11.1]
  PAK5 (129625269): p21-activated kinase 5 [K05736; EC 2.7.11.1]
  LIMK1 (129637846): LIM domain kinase 1 [K05743; EC 2.7.11.1]
  LIMK2 (129629527): LIM domain kinase 2 [K05744; EC 2.7.11.1]
  ENAH (129652903): enabled [K05746]
  CFL2 (129634556): cofilin [K05765]
  CFL1 (129652315): cofilin [K05765]
  SSH1 (129630231): protein phosphatase slingshot [K05766; EC 3.1.3.16, 3.1.3.48]
  SSH2 (129649538): protein phosphatase slingshot [K05766; EC 3.1.3.16, 3.1.3.48]
  SSH3 (129652269): protein phosphatase slingshot [K05766; EC 3.1.3.16, 3.1.3.48]
  PLCG2 (129630901): phosphatidylinositol phospholipase C, gamma-2 [K05859; EC 3.1.4.11]
  PARD6B (129626096): partitioning defective protein 6 [K06093]
  PARD6A (129631071): partitioning defective protein 6 [K06093]
  PARD6G (129635955): partitioning defective protein 6 [K06093]
  PTCH1 (129650476): patched 1 [K06225]
  SMO (129659484): smoothened [K06226]
  PPP3R1 (129623273): serine/threonine-protein phosphatase 2B regulatory subunit [K06268]
  PPP3R2 (129650561): serine/threonine-protein phosphatase 2B regulatory subunit [K06268]
  ILK (129629039): integrin-linked kinase [K06272; EC 2.7.11.1]
  PDPK1 (129638028): 3-phosphoinositide dependent protein kinase-1 [K06276; EC 2.7.11.1]
  SEMA4C (129622760): semaphorin 4 [K06521]
  SEMA4F (129622823): semaphorin 4 [K06521]
  SEMA4B (129634349): semaphorin 4 [K06521]
  SEMA4G (129636871): semaphorin 4 [K06521]
  SEMA4D (129651009): semaphorin 4 [K06521]
  SEMA4A (129654622): semaphorin 4 [K06521]
  SEMA7A (129634530): semaphorin 7 [K06529]
  L1CAM (129638699): L1 cell adhesion molecule [K06550]
  PLXNC1 (129655225): plexin C [K06572]
  ABL1 (129623658): abelson tyrosine-protein kinase 1 [K06619; EC 2.7.10.2]
  NRP1 (129625393): neuropilin 1 [K06724]
  ROBO1 (129643393): roundabout, axon guidance receptor 1 [K06753]
  DCC (129635999): deleted in colorectal carcinoma [K06765]
  NEO1 (129621006): neogenin [K06766]
  PLXNA1 (129635149): plexin A [K06820]
  PLXNA3 (129638527): plexin A [K06820]
  PLXNA2 (129653429): plexin A [K06820]
  PLXNA4 (129659510): plexin A [K06820]
  SLIT1 (129636799): slit 1 [K06838]
  SLIT2 (129657693): slit 2 [K06839]
  SEMA3F (129635198): semaphorin 3 [K06840]
  SEMA3B (129635221): semaphorin 3 [K06840]
  SEMA3G (129635393): semaphorin 3 [K06840]
  SEMA3D (129659050): semaphorin 3 [K06840]
  SEMA3A (129659051): semaphorin 3 [K06840]
  SEMA3E (129659052): semaphorin 3 [K06840]
  SEMA3C (129659061): semaphorin 3 [K06840]
  SEMA5A (129632777): semaphorin 5 [K06841]
  SEMA5B (129643620): semaphorin 5 [K06841]
  SEMA6D (129621511): semaphorin 6 [K06842]
  SEMA6A (129630226): semaphorin 6 [K06842]
  SEMA6B (129642070): semaphorin 6 [K06842]
  SEMA6C (129654759): semaphorin 6 [K06842]
  NTN1 (129649289): netrin 1 [K06843]
  NTN3 (129637436): netrin 3 [K06844]
  NTN4 (129649468): netrin 4 [K06845]
  PTPN11 (129630170): tyrosine-protein phosphatase non-receptor type 11 [K07293; EC 3.1.3.48]
  ABLIM3 (129635207): actin-binding LIM protein [K07520]
  ABLIM1 (129636904): actin-binding LIM protein [K07520]
  UNC5B (129619778): netrin receptor unc-5 [K07521]
  UNC5A (129642132): netrin receptor unc-5 [K07521]
  UNC5D (129643031): netrin receptor unc-5 [K07521]
  UNC5C (129657479): netrin receptor unc-5 [K07521]
  NTNG1 (129655036): netrin-G1 [K07522]
  LRRC4C (129628383): netrin-G1 ligand [K07523]
  FES (129633694): tyrosine-protein kinase Fes/Fps [K07527; EC 2.7.10.2]
  129650388: dihydropyrimidinase-related protein 2 [K07528]
  RHOD (129653575): Ras homolog gene family, member D [K07530]
  ARHGEF12 (129628839): Rho guanine nucleotide exchange factor 12 [K07532]
  KRAS (129646279): GTPase KRas [K07827]
  NRAS (129654901): GTPase NRas [K07828]
  RRAS (129631834): Ras-related protein R-Ras [K07829]
  RAC2 (129647002): Ras-related C3 botulinum toxin substrate 2 [K07860]
  CXCL12 (129621972): C-X-C motif chemokine 12 [K10031]
  SHH (129658783): sonic hedgehog [K11988]
  MYL9 (129625901): myosin regulatory light chain 9 [K12755]
  BMPR1B (129657482): bone morphogenetic protein receptor type-1B [K13578; EC 2.7.11.30]
  NTNG2 (129623679): netrin-G2 [K16359]
  BMP7 (129625791): bone morphogenetic protein 7 [K16621]
  NFATC2 (129626107): nuclear factor of activated T-cells, cytoplasmic 2 [K17332]
  NFATC3 (129631987): nuclear factor of activated T-cells, cytoplasmic 3 [K17333]
  NFATC4 (129621020): nuclear factor of activated T-cells, cytoplasmic 4 [K17334]
  ROCK2 (129623455): Rho-associated protein kinase 2 [K17388; EC 2.7.11.39]
  PRKCZ (129653139): atypical protein kinase C zeta type [K18952; EC 2.7.11.13]
  GDF7 (129622517): growth differentiation factor 7 [K20013]
  BOC (129643524): brother of CDO [K20020]
  RGMA (129634020): repulsive guidance molecule A [K23096]
